EMBL GEMs Streptomyces vietnamensis GIM4 0001: Nitrogen metabolism
Organism: Streptomyces vietnamensis GIM4 0001
13 reactions and 14 genes.
The model file names no subsystems; reactions are grouped by the subsystem or pathway that their identifiers have in BiGG, VMH, KEGG or MetaCyc, so a group may be only a fragment of its pathway.

- Agmatine + H2O → H+ + Ammonium + N-Carbamoylputrescine in the cytosol. Agmatine deaminase (EC 3.5.3.12), encoded by WP_041132617.1.
- 2 H+ + 2 H2O + N-Carbamoylputrescine → Bicarbonate + Ammonium + Putrescine in the cytosol. N-carbamoylputrescine amidohydrolase, encoded by WP_041131996.1.
- Cyanate + 3 H+ + Bicarbonate → 2 CO2 + Ammonium in the cytosol. Cyanate aminohydrolase (EC 4.2.1.104), encoded by WP_041131878.1.
- Allantoin + H2O → Allantoate + H+ in the cytosol. Allantoinase (EC 3.5.2.5), encoded by WP_041129724.1 or WP_041131963.1 or WP_041132271.1 or WP_041134615.1.
- ATP + CO2 + Ammonium ⇌ ADP + Carbamoyl phosphate + 2 H+ in the cytosol. Carbamate kinase (EC 2.7.2.2), encoded by WP_041132037.1.
- CO2 + 5,10-Methylenetetrahydrofolate + NADH + Ammonium → Glycine + NAD+ + 5,6,7,8-Tetrahydrofolate in the cytosol. GLYCL 2 (EC 2.1.2.10), encoded by WP_041131351.1.
- CO2 + H2O ⇌ Carbonic acid in the cytosol. Carboxylic acid dissociation, encoded by WP_041127611.1 or WP_041131877.1 or WP_041132837.1.
- Ubiquinol-8 [cytosol] + Nitrate [periplasm] → Ubiquinone-8 [cytosol] + H2O [periplasm] + Nitrite [periplasm]. Nitrate reductase (Ubiquinol-8), no gene assigned.
- 3 Ubiquinol-8 [cytosol] + 2 H+ [periplasm] + Nitrite [periplasm] → 3 Ubiquinone-8 [cytosol] + 2 H2O [periplasm] + Ammonium [periplasm]. Nitrite Reductase (Ubiquinole-8, periplasm), no gene assigned.
- NADH + 2 Nitric oxide + 2 O2 → H+ + NAD+ + 2 Nitrate in the cytosol. Nitric oxide dioxygenase (EC 1.14.12.17), encoded by WP_041133132.1.
- 2 H+ + Nitrate + 2 Reduced ferredoxin → H2O + Nitrite + 2 Oxidized ferredoxin in the cytosol. Ferredoxin-nitrate reductase (EC 1.7.7.2), encoded by WP_041127801.1.
- NADPH + 2 Nitric oxide + 2 O2 → H+ + NADP+ + 2 Nitrate in the cytosol. Nitric oxide dioxygenase (EC 1.14.12.17), encoded by WP_041133132.1.
- 2 H+ + H2O + (-)-Ureidoglycolate → CO2 + Glyoxylate + 2 Ammonium in the cytosol. Ureidoglycolate hydrolase (EC 3.5.3.19), no gene assigned.